MapMan bin: Cellular respiration > oxidative phosphorylation > NADH dehydrogenase complex > module Q (electron output)
Species: Prasinoderma coloniale
Database: MapMan bin assignment (PLAZA 5.0)
Identifier: 2.4.1.2
Parent bin: Cellular respiration > oxidative phosphorylation > NADH dehydrogenase complex
Child terms with annotated genes: Cellular respiration > oxidative phosphorylation > NADH dehydrogenase complex > module Q (electron output) > component NQO4 (1); Cellular respiration > oxidative phosphorylation > NADH dehydrogenase complex > module Q (electron output) > component NQO6/PSST (1); Cellular respiration > oxidative phosphorylation > NADH dehydrogenase complex > module Q (electron output) > component NQO9/TYKY (1)

Cellular respiration > oxidative phosphorylation > NADH dehydrogenase complex > module Q (electron output) > component NQO4 (1):
PRCOL_00000735

Cellular respiration > oxidative phosphorylation > NADH dehydrogenase complex > module Q (electron output) > component NQO6/PSST (1):
PRCOL_00001757

Cellular respiration > oxidative phosphorylation > NADH dehydrogenase complex > module Q (electron output) > component NQO9/TYKY (1):
PRCOL_00001402
